Pathway: Exopolysaccharide biosynthesis - Alteromonas sp. Mac2
KEGG pathway alz00543
Organism: Alteromonas sp. Mac2 (Prokaryotes > Bacteria > other Gammaproteobacteria > Alteromonas)
Projected from a reference pathway through KEGG orthologs, so not all of it need apply to this organism.
Class: Metabolism > Glycan biosynthesis and metabolism

[Genes]
AV940_07410: undecaprenyl-phosphate glucose phosphotransferase [K03606; EC 2.7.8.31]
AV940_04740: UDP-phosphate alpha-N-acetylglucosaminyl 1-phosphate transferase [K02851; EC 2.7.8.33, 2.7.8.35]
cysE (AV940_01060): serine acetyltransferase [K00640; EC 2.3.1.30]
AV940_13315: serine acetyltransferase [K00640; EC 2.3.1.30]
AV940_07345: serine acetyltransferase [K00640; EC 2.3.1.30]
AV940_13495: acetyltransferase [K00640; EC 2.3.1.30]
